Urea cycle in Macrococcus brunensis

Class: Nitrogen metabolism. Proteins placed by automatic annotation (unreviewed entries).

Sub-pathway: L-ornithine and urea from L-arginine
Step 1 of 1: arginase (EC 3.5.3.1). Genes: rocF (ERX27_11070, A0A4R6BAJ1)
  L-arginine + H2O = urea + L-ornithine [RHEA:20569]
